Organism: Physcomitrium patens
Source: MapMan bin assignment (MapMan store resource 542)

Genes assigned to this bin (1):
- pp3c20_6190v3.1

MapMan bin: Cell division > DNA replication > preinitiation > MCM replicative DNA helicase complex > component MCM3
Identifier: 13.1.1.2.2
Parent bin: Cell division > DNA replication > preinitiation > MCM replicative DNA helicase complex
